Tetrahydrofolate interconversion in Acidithiobacillus ferridurans

Class: One-carbon metabolism. Proteins placed by automatic annotation (unreviewed entries).

Member: glycine hydroxymethyltransferase (EC 2.1.2.1). Genes: glyA (AFERRID_11040, A0A2Z6IHN4)
  (6R)-5,10-methylene-5,6,7,8-tetrahydrofolate + glycine + H2O = (6S)-5,6,7,8-tetrahydrofolate + L-serine [RHEA:15481]
Member: methylenetetrahydrofolate reductase (NADH) (EC 1.5.1.54); methylenetetrahydrofolate reductase [NAD(P)H] (EC 1.5.1.20). Genes: AFERRID_17630 (A0A2Z6IMR1)
  (6S)-5-methyl-5,6,7,8-tetrahydrofolate + NAD(+) = (6R)-5,10-methylene-5,6,7,8-tetrahydrofolate + NADH + H(+) [RHEA:19821]
